Organism: Gelidibacter gilvus. Proteins placed by automatic annotation (unreviewed entries).

Sub-pathway: 3-deoxy-D-manno-octulosonate from D-ribulose 5-phosphate
Step 2 of 3: 3-deoxy-8-phosphooctulonate synthase (EC 2.5.1.55). Genes: ESZ48_12325 (A0A4Q0XE56)
  D-arabinose 5-phosphate + phosphoenolpyruvate + H2O = 3-deoxy-alpha-D-manno-2-octulosonate-8-phosphate + phosphate [RHEA:14053]

Pathway: 3-deoxy-D-manno-octulosonate biosynthesis (carbohydrate biosynthesis) in Gelidibacter gilvus.
